MapMan bin: Solute transport > primary active transport > ABC superfamily > ABC2 family
Species: Amborella trichopoda
Database: MapMan bin assignment (PLAZA 5.0)
Identifier: 24.1.3.2
Parent bin: Solute transport > primary active transport > ABC superfamily
Child terms with annotated genes: Solute transport > primary active transport > ABC superfamily > ABC2 family > subfamily ABCA transporter (4); Solute transport > primary active transport > ABC superfamily > ABC2 family > subfamily ABCG transporter (33)

Solute transport > primary active transport > ABC superfamily > ABC2 family > subfamily ABCA transporter (4):
- ATR0188G019
- ATR1120G011
- ATR1120G081
- ATR1120G186

Solute transport > primary active transport > ABC superfamily > ABC2 family > subfamily ABCG transporter (33):
ATR1132G099 ATR0568G008 ATR0326G016 ATR0776G075 ATR0737G169 ATR0561G240 ATR0705G029 ATR0602G209 ATR0757G072 ATR0124G033 ATR0772G082 ATR0706G089 ATR0681G023 ATR0757G191 ATR0680G074 ATR0083G074 ATR0083G022 ATR0083G063 ATR0559G305 ATR0320G032 ATR0918G002 ATR0083G001 ATR0003G015 ATR0684G003 ATR0787G223
ATR0820G063 ATR0787G017 ATR0751G105 ATR1149G136 ATR0757G142 ATR0697G229 ATR0618G045 ATR0745G015
